One subsystem of KBase model GCF_000204415.1, a genome-scale metabolic model of Methanothrix soehngenii GP6: 11 reactions and 22 genes.
The model file names no subsystems; reactions are grouped by the subsystem or pathway that their identifiers have in BiGG, VMH, KEGG or MetaCyc, so a group may be only a fragment of its pathway.

reaction | equation | compartment | EC | gene rule | PMID
D-Fructose-1,6-bisphosphate 1-phosphohydrolase | H2O + D-fructose-1,6-bisphosphate -> Phosphate + D-fructose-6-phosphate | cytosol | 3.1.3.11 | fbp [MCON_RS10720] or MCON_RS10710 | -
D-arabino-hex-3-ulose-6-phosphate isomerase | D-arabino-6-Phospho-hex-3-ulose <-> D-fructose-6-phosphate | cytosol | 5.3.1.27 | MCON_RS13570 | -
D-fructose-1,6-bisphosphate D-glyceraldehyde-3-phosphate-lyase (glycerone-phosphate-forming) | D-fructose-1,6-bisphosphate -> Glycerone-phosphate + Glyceraldehyde3-phosphate | cytosol | 4.1.2.13 | - | -
5,10-Methylenetetrahydromethanopterin:coenzyme-F420 oxidoreductase | Reduced coenzyme F420 + 5,10-Methylenetetrahydromethanopterin <-> Coenzyme F420 + 5-Methyl-H4MPT | cytosol | 1.5.98.2, 1.5.99.11 | mer [MCON_RS10175] | -
Hydrogen:Coenzyme F420 oxidoreductase | Coenzyme F420 + H2 <-> Reduced coenzyme F420 | cytosol | 1.12.98.1 | MCON_RS09865 | -
5,10-Methylenetetrahydromethanopterin:coenzyme-F420 oxidoreductase | H+ + Coenzyme F420 + 5,10-Methylenetetrahydromethanopterin <-> Reduced coenzyme F420 + 5,10-Methenyltetrahydromethanopterin | cytosol | 1.12.98.2, 1.5.98.1, 1.5.99.9 | MCON_RS04560 | -
5,10-Methenyltetrahydromethanopterin 10-hydrolase (decyclizing) | H2O + 5,10-Methenyltetrahydromethanopterin <-> H+ + 5-Formyl-H4MPT | cytosol | 3.5.4.27 | mch [MCON_RS05530] | -
Formylmethanofuran:5,6,7,8-tetrahydromethanopterin 5-formyltransferase | Methanofuran + 5-Formyl-H4MPT -> H+ + Formylmethanofuran + H4MPT | cytosol | 2.3.1.101 | fhcD [MCON_RS06290] | -
5-Methyl-5,6,7,8-tetrahydromethanopterin:2-mercaptoethanesulfonate 2-methyltransferas | CoM + 5-Methyl-H4MPT <-> H4MPT + Methyl CoM | cytosol | 2.1.1.86 | mtrG [MCON_RS04625] or MCON_RS04630 or mtrE [MCON_RS04655] or (mtrA [MCON_RS04635] and MCON_RS12210) or MCON_RS04640 or (mtrH [MCON_RS12215] and mtrH [MCON_RS04620]) or mtrD [MCON_RS04650] or mtrC [MCON_RS04645] | -
2-(Methylthio)ethanesulfonate:N-(7-thioheptanoyl)-3-O-phosphothreonine S-(2-sulfoethyl)thiotransferase | Methyl CoM + HTP <-> H+ + Methane + CoM-S-S-CoB | cytosol | 2.8.4.1 | mcrG [MCON_RS03275] or mcrA [MCON_RS03270] or mcrB [MCON_RS03285] | -
Coenzyme B:coenzyme M:methanophenazine oxidoreductase | H+ + CoM-S-S-CoB + Dihydromethanophenazine -> CoM + HTP + Methanophenazine | cytosol | 1.8.98.1 | MCON_RS13870 or MCON_RS13865 | -

Genes: fbp, MCON_RS10710, mer, MCON_RS13870, MCON_RS13865, fhcD, mcrG, mcrA, mcrB, MCON_RS09865, mtrG, MCON_RS04630, mtrE, mtrA, MCON_RS12210, MCON_RS04640, mtrH, mtrD, mtrC, MCON_RS13570, MCON_RS04560, mch

Subsystem: Methane metabolism